GMP biosynthesis via salvage pathway in Phyllobacterium endophyticum

Class: Purine metabolism. Proteins placed by automatic annotation (unreviewed entries).

Sub-pathway: GMP from guanine
Step 1 of 1: hypoxanthine phosphoribosyltransferase (EC 2.4.2.8); xanthine phosphoribosyltransferase (EC 2.4.2.22). Genes: gpt (CU100_08980, A0A2P7AUD8)
  IMP + diphosphate = hypoxanthine + 5-phospho-alpha-D-ribose 1-diphosphate [RHEA:17973]
  GMP + diphosphate = guanine + 5-phospho-alpha-D-ribose 1-diphosphate [RHEA:25424]
  XMP + diphosphate = xanthine + 5-phospho-alpha-D-ribose 1-diphosphate [RHEA:10800]
